# Lipopolysaccharide biosynthesis - Thiorhodovibrio winogradskyi
KEGG pathway twg00540
Organism: Thiorhodovibrio winogradskyi (Prokaryotes > Bacteria > other Gammaproteobacteria > Thiorhodovibrio)
Projected from a reference pathway through KEGG orthologs, so not all of it need apply to this organism.
Class: Metabolism > Glycan biosynthesis and metabolism

[KDO2-lipid A biosynthesis, Raetz pathway, LpxL-LpxM type (module M00060, partly present)]
1. UDP-N-acetyl-alpha-D-glucosamine => UDP-3-O-(3-hydroxytetradecanoyl)-N-acetylglucosamine. (3R)-3-Hydroxytetradecanoyl-[acyl-carrier protein] + UDP-N-acetyl-alpha-D-glucosamine <=> Acyl-carrier protein + UDP-3-O-(3-hydroxytetradecanoyl)-N-acetylglucosamine (R04567, EC 2.3.1.129). Catalysed by UDP-N-acetylglucosamine acyltransferase: lpxA_1 (Thiowin_01622), lpxA_2 (Thiowin_03075).
2. UDP-3-O-(3-hydroxytetradecanoyl)-N-acetylglucosamine => UDP-3-O-(3-hydroxytetradecanoyl)-D-glucosamine. UDP-3-O-(3-hydroxytetradecanoyl)-N-acetylglucosamine + H2O <=> UDP-3-O-(3-hydroxytetradecanoyl)-D-glucosamine + Acetate (R04587, EC 3.5.1.108). Catalysed by UDP-3-O-[3-hydroxymyristoyl] N-acetylglucosamine deacetylase: lpxC (Thiowin_00994).
3. UDP-3-O-(3-hydroxytetradecanoyl)-D-glucosamine => UDP-2,3-bis(3-hydroxytetradecanoyl)glucosamine. UDP-3-O-(3-hydroxytetradecanoyl)-D-glucosamine + (3R)-3-Hydroxytetradecanoyl-[acyl-carrier protein] <=> UDP-2,3-bis(3-hydroxytetradecanoyl)glucosamine + Acyl-carrier protein (R04550, EC 2.3.1.191). Catalysed by UDP-3-O-[3-hydroxymyristoyl] glucosamine N-acyltransferase: lpxD (Thiowin_03077).
4. UDP-2,3-bis(3-hydroxytetradecanoyl)glucosamine => Lipid X. UDP-2,3-bis(3-hydroxytetradecanoyl)glucosamine + H2O <=> UMP + Lipid X (R04549, EC 3.6.1.54). Catalysed by UDP-2,3-diacylglucosamine hydrolase: lpxH_2 (Thiowin_01999).
5. UDP-2,3-bis(3-hydroxytetradecanoyl)glucosamine + Lipid X => Lipid A disaccharide. UDP-2,3-bis(3-hydroxytetradecanoyl)glucosamine + Lipid X <=> UDP + Lipid A disaccharide (R04606, EC 2.4.1.182). Catalysed by lipid-A-disaccharide synthase: lpxB (Thiowin_03074).
6. Lipid A disaccharide => 2,3,2'3'-Tetrakis(3-hydroxytetradecanoyl)-D-glucosaminyl-1,6-beta-D-glucosamine 1,4'-bisphosphate. ATP + Lipid A disaccharide <=> ADP + 2,3,2'3'-Tetrakis(3-hydroxytetradecanoyl)-D-glucosaminyl-1,6-beta-D-glucosamine 1,4'-bisphosphate (R04657, EC 2.7.1.130). Catalysed by tetraacyldisaccharide 4'-kinase: lpxK (Thiowin_01366).
7. 2,3,2'3'-Tetrakis(3-hydroxytetradecanoyl)-D-glucosaminyl-1,6-beta-D-glucosamine 1,4'-bisphosphate => 3-Deoxy-D-manno-octulosonyl-lipid IV(A). 2,3,2'3'-Tetrakis(3-hydroxytetradecanoyl)-D-glucosaminyl-1,6-beta-D-glucosamine 1,4'-bisphosphate + CMP-3-deoxy-D-manno-octulosonate <=> 3-Deoxy-D-manno-octulosonyl-lipid IV(A) + CMP (R04658, EC 2.4.99.12). Catalysed by 3-deoxy-D-manno-octulosonic-acid transferase: waaA (Thiowin_03954).
8. 3-Deoxy-D-manno-octulosonyl-lipid IV(A) => KDO2-lipid IVA. 3-Deoxy-D-manno-octulosonyl-lipid IV(A) + CMP-3-deoxy-D-manno-octulosonate <=> KDO2-lipid IVA + CMP (R05074, EC 2.4.99.13). Catalysed by 3-deoxy-D-manno-octulosonic-acid transferase: waaA.
9. KDO2-lipid IVA => Lauroyl-KDO2-lipid IV(A). Dodecanoyl-[acyl-carrier protein] + KDO2-lipid IVA <=> Lauroyl-KDO2-lipid IV(A) + Acyl-carrier protein (R05146, EC 2.3.1.241). Catalysed by Kdo2-lipid IVA lauroyltransferase/acyltransferase: htrB_1 (Thiowin_00259), htrB_2 (Thiowin_00427).
10. Lauroyl-KDO2-lipid IV(A) => KDO2-lipid A. Reaction R05075. No gene is listed for this step.

[Further reactions]
- D-Arabinose 5-phosphate => 3-Deoxy-D-manno-octulosonate 8-phosphate. 3-Deoxy-D-manno-octulosonate 8-phosphate + Orthophosphate <=> Phosphoenolpyruvate + D-Arabinose 5-phosphate + H2O (R03254, EC 2.5.1.55). Catalysed by 2-dehydro-3-deoxyphosphooctonate aldolase (KDO 8-P synthase): kdsA (Thiowin_01246).
- 3-Deoxy-D-manno-octulosonate 8-phosphate => 3-Deoxy-D-manno-octulosonate. 3-Deoxy-D-manno-octulosonate 8-phosphate + H2O <=> 3-Deoxy-D-manno-octulosonate + Orthophosphate (R03350, EC 3.1.3.45). Catalysed by 3-deoxy-D-manno-octulosonate 8-phosphate phosphatase (KDO 8-P phosphatase): kdsC (Thiowin_00310).
- 3-Deoxy-D-manno-octulosonate => CMP-3-deoxy-D-manno-octulosonate. CTP + 3-Deoxy-D-manno-octulosonate <=> Diphosphate + CMP-3-deoxy-D-manno-octulosonate (R03351, EC 2.7.7.38). Catalysed by 3-deoxy-manno-octulosonate cytidylyltransferase (CMP-KDO synthetase): kdsB (Thiowin_01365).
- Sedoheptulose 7-phosphate <=> D-glycero-beta-D-manno-Heptose 7-phosphate (R05645, EC 5.3.1.28). Catalysed by D-sedoheptulose 7-phosphate isomerase: gmhA1 (Thiowin_03890).
- D-glycero-beta-D-manno-Heptose 7-phosphate => D-glycero-beta-D-manno-Heptose 1,7-bisphosphate. ATP + D-glycero-beta-D-manno-Heptose 7-phosphate <=> ADP + D-glycero-beta-D-manno-Heptose 1,7-bisphosphate (R05646, EC 2.7.1.167). Catalysed by D-beta-D-heptose 7-phosphate kinase / D-beta-D-heptose 1-phosphate adenosyltransferase: hldE (Thiowin_03889).
- D-glycero-beta-D-manno-Heptose 1,7-bisphosphate => D-glycero-beta-D-manno-Heptose 1-phosphate. D-glycero-beta-D-manno-Heptose 1,7-bisphosphate + H2O <=> D-glycero-beta-D-manno-Heptose 1-phosphate + Orthophosphate (R05647, EC 3.1.3.82). Catalysed by D-glycero-D-manno-heptose 1,7-bisphosphate phosphatase: Thiowin_04792.
- D-glycero-beta-D-manno-Heptose 1-phosphate => ADP-D-glycero-beta-D-manno-heptose. ATP + D-glycero-beta-D-manno-Heptose 1-phosphate <=> Diphosphate + ADP-D-glycero-beta-D-manno-heptose (R05644, EC 2.7.7.70). Catalysed by D-beta-D-heptose 7-phosphate kinase / D-beta-D-heptose 1-phosphate adenosyltransferase: hldE.
- Sedoheptulose 7-phosphate <=> D-glycero-alpha-D-manno-Heptose 7-phosphate (R09769, EC 5.3.1.28). Catalysed by D-sedoheptulose 7-phosphate isomerase: gmhA1.
- D-glycero-alpha-D-manno-Heptose 1,7-bisphosphate => D-glycero-alpha-D-manno-Heptose 1-phosphate. D-glycero-alpha-D-manno-Heptose 1,7-bisphosphate + H2O <=> D-glycero-alpha-D-manno-Heptose 1-phosphate + Orthophosphate (R09771, EC 3.1.3.83). Catalysed by D-glycero-D-manno-heptose 1,7-bisphosphate phosphatase: Thiowin_04792.
- Octadecanoyl-[acyl-carrier protein] + H. pylori KDO2-lipid IVA <=> Stearoyl-KDO2-lipid IVA + Acyl-carrier protein (R12193, EC 2.3.1.-). Catalysed by Kdo2-lipid IVA lauroyltransferase/acyltransferase: htrB_1, htrB_2.
- D-Arabinose 5-phosphate <=> D-Ribulose 5-phosphate (R01530, EC 5.3.1.13). Catalysed by arabinose-5-phosphate isomerase: kdsD_2 (Thiowin_01129).
- 3-Deoxy-D-manno-octulosonyl-lipid IV(A) + CMP-3-deoxy-D-manno-octulosonate <=> Di[3-deoxy-D-manno-octulosonyl]-lipid IV(A) + CMP (R06285, EC 2.4.99.13). Catalysed by 3-deoxy-D-manno-octulosonic-acid transferase: waaA.

[Other genes on the map]
- rfaC (Thiowin_03956): Lipopolysaccharide heptosyltransferase 1 [K02841; EC 2.4.99.23]
